# TNF signaling pathway - Panthera tigris altaica (Amur tiger)
KEGG pathway ptg04668
Organism: Panthera tigris altaica (Amur tiger) (Eukaryotes > Animals > Mammals > Carnivora)
Genes are placed on KEGG's reference pathway by orthology. The organism may not use every step.
Class: Environmental Information Processing > Signal transduction

[Interactions and regulation (reference wiring, genes placed by orthology)]
* TNF activates TNFRSF1A.
* TNFRSF1A activates TRADD.
* TNFRSF1A dissociates from BAG4.
* TRAF2/TRAF5 activates MAP3K7, MAP3K14 and BIRC3/BIRC2.
* BIRC3/BIRC2 ubiquitinates RIPK1.
* RIPK1 activates IKBKG.
* MAP3K7 phosphorylates MAP2K4/MAP2K7, MAP2K3/MAP2K6 and IKBKB.
* MAP2K3/MAP2K6 phosphorylates MAPK12 group (MAPK12, MAPK11, MAPK13, MAPK14).
* MAPK12 group acts indirectly on RPS6KA5/RPS6KA4.
* RPS6KA5/RPS6KA4 activates CREB1 group (CREB1, CREB3L2, CREB3L1, CREB3, CREB3L4, CREB3L3, ATF2, ATF4, CREB5, ATF6B).
* MAP2K4/MAP2K7 phosphorylates MAPK8/MAPK10/MAPK9.
* MAPK8/MAPK10/MAPK9 acts indirectly on JUN/FOS.
* MAPK8/MAPK10/MAPK9 activates ITCH by phosphorylation.
* ITCH inhibits CFLAR.
* CFLAR inhibits CASP8/CASP10.
* CASP8/CASP10 activates CASP7 and CASP3.
* IKBKB phosphorylates NFKBIA.
* NFKBIA dissociates from RELA/NFKB1.
* RELA/NFKB1 induces expression of CFLAR.
* MAP3K14 phosphorylates CHUK.
* MAP3K5 activates MAP2K4/MAP2K7.
* MAP3K8 activates MAP2K4/MAP2K7.
* MAP3K8 phosphorylates MAP2K1.
* MAP2K1 phosphorylates MAPK3/MAPK1.
* MAPK3/MAPK1 acts indirectly on RPS6KA5/RPS6KA4.
* RIPK1 binds RIPK3.
* PGAM5 activates DNM1L by dephosphorylation.
* TNF/LTA activates TNFRSF1B.
* TNFRSF1B activates TRAF2 and DAB2IP.
* TNFRSF1B indirectly activates IRF1.
* TRAF2 activates PIK3CD group (PIK3CD, PIK3CA, PIK3CB, PIK3R3, PIK3R1, PIK3R2), MAP3K14 and BIRC3/BIRC2.
* MAP3K14 phosphorylates IKBKG/IKBKB/CHUK.
* IKBKG/IKBKB/CHUK phosphorylates NFKBIA.
* PIK3CD group acts indirectly on AKT3/AKT2 (phosphorylation).
* BIRC3/BIRC2 activates RIPK1.
* RIPK1 activates MAP2K3.
* MAP2K3 phosphorylates MAPK12 group.
* DAB2IP acts indirectly on MAPK8/MAPK10/MAPK9.
* MAPK8/MAPK10/MAPK9 phosphorylates JUN.
* IRF1 induces expression of IFNB1.

[Genes]
* PIK3CD (102953082): phosphatidylinositol-4,5-bisphosphate 3-kinase catalytic subunit delta [K00922; EC 2.7.1.153]
* PIK3CA (102965070): phosphatidylinositol-4,5-bisphosphate 3-kinase catalytic subunit alpha [K00922; EC 2.7.1.153]
* PIK3CB (102972487): phosphatidylinositol-4,5-bisphosphate 3-kinase catalytic subunit beta [K00922; EC 2.7.1.153]
* 102970292: stromelysin-1-like [K01394; EC 3.4.24.17]
* MMP9 (102959269): matrix metallopeptidase 9 [K01403; EC 3.4.24.35]
* CASP3 (102954729): caspase 3 [K02187; EC 3.4.22.56]
* NFKB1 (102964232): nuclear factor kappa B subunit 1 [K02580]
* PIK3R3 (102949853): phosphoinositide-3-kinase regulatory subunit 3 [K02649]
* PIK3R1 (102952993): phosphoinositide-3-kinase regulatory subunit 1 [K02649]
* PIK3R2 (102967709): phosphoinositide-3-kinase regulatory subunit 2 [K02649]
* RIPK1 (102964459): receptor interacting serine/threonine kinase 1 [K02861; EC 2.7.11.1]
* TNF (102958919): tumor necrosis factor [K03156]
* TNFRSF1A (102956793): TNF receptor superfamily member 1A [K03158]
* TRADD (102968597): TNFRSF1A associated via death domain [K03171]
* TRAF1 (102961906): TNF receptor associated factor 1 [K03172]
* TRAF2 (102966802): TNF receptor associated factor 2 [K03173; EC 2.3.2.27]
* TRAF3 (102952767): TNF receptor associated factor 3 [K03174]
* MAP2K1 (102969757): mitogen-activated protein kinase kinase 1 [K04368; EC 2.7.12.2]
* MAPK3 (102960964): mitogen-activated protein kinase 3 [K04371; EC 2.7.11.24]
* MAPK1 (102964841): mitogen-activated protein kinase 1 [K04371; EC 2.7.11.24]
* ATF4 (102950077): activating transcription factor 4 [K04374]
* FOS (102952769): Fos proto-oncogene, AP-1 transcription factor subunit [K04379]
* FAS (102958442): Fas cell surface death receptor [K04390]
* CASP7 (102951959): caspase 7 [K04397; EC 3.4.22.60]
* CASP8 (102962460): caspase 8 [K04398; EC 3.4.22.61]
* CASP10 (102962753): caspase 10 [K04400; EC 3.4.22.63]
* TAB1 (102950874): TGF-beta activated kinase 1 (MAP3K7) binding protein 1 [K04403]
* TAB2 (102959790): TGF-beta activated kinase 1/MAP3K7 binding protein 2 [K04404]
* MAP3K8 (102961042): mitogen-activated protein kinase kinase kinase 8 [K04415; EC 2.7.11.25]
* MAP3K5 (102960317): mitogen-activated protein kinase kinase kinase 5 [K04426; EC 2.7.11.25]
* MAP3K7 (102963341): mitogen-activated protein kinase kinase kinase 7 [K04427; EC 2.7.11.25]
* MAP2K4 (102966812): mitogen-activated protein kinase kinase 4 [K04430; EC 2.7.12.2]
* MAP2K7 (102949140): mitogen-activated protein kinase kinase 7 [K04431; EC 2.7.12.2]
* MAP2K3 (102949954): mitogen-activated protein kinase kinase 3 [K04432; EC 2.7.12.2]
* MAP2K6 (102966485): mitogen-activated protein kinase kinase 6 [K04433; EC 2.7.12.2]
* MAPK8 (102950880): mitogen-activated protein kinase 8 [K04440; EC 2.7.11.24]
* MAPK10 (102959159): mitogen-activated protein kinase 10 [K04440; EC 2.7.11.24]
* MAPK9 (102963096): mitogen-activated protein kinase 9 [K04440; EC 2.7.11.24]
* MAPK12 (102960306): mitogen-activated protein kinase 12 [K04441; EC 2.7.11.24]
* MAPK11 (102960590): mitogen-activated protein kinase 11 [K04441; EC 2.7.11.24]
* MAPK13 (102968191): mitogen-activated protein kinase 13 [K04441; EC 2.7.11.24]
* MAPK14 (102968482): mitogen-activated protein kinase 14 [K04441; EC 2.7.11.24]
* RPS6KA5 (102952316): ribosomal protein S6 kinase A5 [K04445; EC 2.7.11.1]
* JUN (102958666): Jun proto-oncogene, AP-1 transcription factor subunit [K04448]
* ATF2 (102954603): activating transcription factor 2 [K04450]
* AKT3 (102952603): AKT serine/threonine kinase 3 [K04456; EC 2.7.11.1]
* AKT2 (102954757): AKT serine/threonine kinase 2 [K04456; EC 2.7.11.1]
* MAP3K14 (102964388): mitogen-activated protein kinase kinase kinase 14 [K04466; EC 2.7.11.25]
* CHUK (102949289): conserved helix-loop-helix ubiquitous kinase [K04467; EC 2.7.11.10]
* IL1B (102951272): interleukin 1 beta [K04519]
* CFLAR (102963219): CASP8 and FADD like apoptosis regulator [K04724]
* XIAP (102957920): X-linked inhibitor of apoptosis [K04725; EC 2.3.2.27]
* NFKBIA (102956127): NFKB inhibitor alpha [K04734]
* RELA (102951132): RELA proto-oncogene, NF-kB subunit [K04735]
* TNFRSF1B (102971882): TNF receptor superfamily member 1B [K05141]
* IL18R1 (102957192): interleukin 18 receptor 1 [K05173]
* IL6 (102968780): interleukin 6 [K05405]
* IFNB1 (102960421): interferon beta 1 [K05415]
* LIF (102968372): leukemia inhibitory factor [K05419]
* CSF2 (102966574): colony stimulating factor 2 [K05427]
* IL15 (102960289): interleukin 15 [K05433]
* VEGFC (102952237): vascular endothelial growth factor C [K05449]
* VEGFD (102965995): vascular endothelial growth factor D [K05449]
* CSF1 (102972710): colony stimulating factor 1 [K05453]
* LTA (102959201): lymphotoxin alpha [K05468]
* CX3CL1 (102961134): C-X3-C motif chemokine ligand 1 [K05508]
* ITCH (102963505): itchy E3 ubiquitin protein ligase [K05632; EC 2.3.2.26]
* CREB1 (102971333): cAMP responsive element binding protein 1 [K05870]
* JAG1 (102963021): jagged 1 [K06052]
* ADAM17 (102948618): ADAM metallopeptidase domain 17 [K06059; EC 3.4.24.86]
* ICAM1 (102969345): intercellular adhesion molecule 1 [K06490]
* SELE (102951549): selectin E [K06494]
* VCAM1 (102959523): vascular cell adhesion molecule 1 [K06527]
* IKBKB (102963734): inhibitor of nuclear factor kappa B kinase subunit beta [K07209; EC 2.7.11.10]
* IKBKG (102967956): inhibitor of nuclear factor kappa B kinase subunit gamma [K07210]
* MMP14 (102953674): matrix metallopeptidase 14 [K07763; EC 3.4.24.80]
* CYLD (102954153): CYLD lysine 63 deubiquitinase [K08601; EC 3.4.19.12]
* RIPK3 (102965180): receptor interacting serine/threonine kinase 3 [K08847; EC 2.7.11.1]
* CREB5 (102972337): cAMP responsive element binding protein 5 [K09047]
* CREB3L2 (102949496): cAMP responsive element binding protein 3 like 2 [K09048]
* CREB3L1 (102949885): cAMP responsive element binding protein 3 like 1 [K09048]
* CREB3 (102950730): cAMP responsive element binding protein 3 [K09048]
* CREB3L4 (102954009): cAMP responsive element binding protein 3 like 4 [K09048]
* CREB3L3 (102956516): cAMP responsive element binding protein 3 like 3 [K09048]
* ATF6B (102965640): activating transcription factor 6 beta [K09049]
* BCL3 (102962160): B-cell CLL/lymphoma 3 [K09258]
* IRF1 (102964641): interferon regulatory factor 1 [K09444]
* BAG4 (102950557): BCL2 associated athanogene 4 [K09558]
* TRAF5 (102972430): TNF receptor associated factor 5 [K09849]
* NOD2 (102972059): nucleotide-binding oligomerization domain-containing protein 2 [K10165]
* TNFAIP3 (102958897): TNF alpha induced protein 3 [K11859; EC 3.4.19.12]
* PTGS2 (102948685): prostaglandin-endoperoxide synthase 2 [K11987; EC 1.14.99.1]
* CCL5 (102960781): C-C motif chemokine ligand 5 [K12499]
* CXCL10 (102956896): C-X-C motif chemokine ligand 10 [K12671]
* TAB3 (102964345): TGF-beta activated kinase 1/MAP3K7 binding protein 3 [K12793]
* CCL2 (102967278): C-C motif chemokine 2 [K14624]
* CCL20 (102967596): C-C motif chemokine ligand 20 [K14625]
* PGAM5 (102962767): PGAM family member 5, mitochondrial serine/threonine protein phosphatase [K15637; EC 3.1.3.16]
* BIRC3 (102951731): baculoviral IAP repeat-containing protein 3 [K16060]
* BIRC2 (102972419): baculoviral IAP repeat containing 2 [K16060]
* EDN1 (102969504): endothelin 1 [K16366]
* RPS6KA4 (102959982): ribosomal protein S6 kinase A4 [K16510; EC 2.7.11.1]
* DNM1L (102959135): dynamin 1 like [K17065; EC 3.6.5.5]
* DAB2IP (102964095): DAB2 interacting protein [K19901]
* FRMD8 (102953449): FERM domain-containing protein 8 [K23972]
